Valine, leucine, and isoleucine metabolism in Aquimixticola soesokkakensis CECT 8620
Subsystem of EMBL GEMs Aquimixticola soesokkakensis CECT 8620, a genome-scale metabolic model of Aquimixticola soesokkakensis CECT 8620. It holds 15 reactions and 15 genes.
The model file names no subsystems; reactions are grouped by the subsystem or pathway that their identifiers have in BiGG, VMH, KEGG or MetaCyc, so a group may be only a fragment of its pathway.

reaction | equation | compartment | EC | gene rule | PMID
Acetolactate synthase | H+ + 2 Pyruvate → (S)-2-Acetolactate + CO2 | cytosol | 2.2.1.6 | WP_085836459.1 and WP_085836461.1 | -
Ketol-acid reductoisomerase (2,3-dihydroxy-3-methylbutanoate) | (R)-2,3-Dihydroxy-3-methylbutanoate + NADP+ ⇌ (S)-2-Acetolactate + H+ + NADPH | cytosol | 1.1.1.86 | WP_085835741.1 | -
Dihydroxy-acid dehydratase (2,3-dihydroxy-3-methylbutanoate) | (R)-2,3-Dihydroxy-3-methylbutanoate → 3-Methyl-2-oxobutanoate + H2O | cytosol | 4.2.1.9 | WP_085835060.1 or WP_085835498.1 or WP_085837427.1 | -
2-isopropylmalate synthase | 3-Methyl-2-oxobutanoate + Acetyl-CoA + H2O → 3-Carboxy-3-hydroxy-4-methylpentanoate + CoA + H+ | cytosol | 2.3.3.13 | WP_085835867.1 or WP_085836432.1 | -
2-isopropylmalate hydratase | 2-Isopropylmaleate + H2O ⇌ 3-Carboxy-3-hydroxy-4-methylpentanoate | cytosol | 4.2.1.33 | WP_085834965.1 or (WP_085834964.1 and WP_085834965.1) | -
Valine transaminase | 2-Oxoglutarate + L-Valine ⇌ 3-Methyl-2-oxobutanoate + L-Glutamate | cytosol | 2.6.1.6 | WP_085835323.1 | -
Isoleucine transaminase | 2-Oxoglutarate + L-Isoleucine ⇌ (S)-3-Methyl-2-oxopentanoate + L-Glutamate | cytosol | 2.6.1.42 | WP_085835323.1 | -
Leucine transaminase (irreversible) | 4-Methyl-2-oxopentanoate + L-Glutamate → 2-Oxoglutarate + L-Leucine | cytosol | 2.6.1.67 | WP_085835323.1 | -
3-isopropylmalate dehydrogenase | 3-Carboxy-2-hydroxy-4-methylpentanoate + NAD+ → 3-Carboxy-4-methyl-2-oxopentanoate + H+ + NADH | cytosol | 1.1.1.85 | WP_085834961.1 | -
2-Oxo-4-methyl-3-carboxypentanoate decarboxylation | 3-Carboxy-4-methyl-2-oxopentanoate + H+ → 4-Methyl-2-oxopentanoate + CO2 | cytosol | 1.1.1.85 | none (spontaneous) | -
3-isopropylmalate dehydratase | 3-Carboxy-2-hydroxy-4-methylpentanoate ⇌ 2-Isopropylmaleate + H2O | cytosol | 4.2.1.33 | WP_085834965.1 or (WP_085834964.1 and WP_085834965.1) | -
L-threonine deaminase | L-Threonine → 2-Oxobutanoate + Ammonium | cytosol | 4.3.1.19 | WP_085834858.1 or WP_085837174.1 or WP_085837393.1 | -
2-aceto-2-hydroxybutanoate synthase | 2-Oxobutanoate + H+ + Pyruvate → (S)-2-Aceto-2-hydroxybutanoate + CO2 | cytosol | 2.2.1.6 | WP_085836459.1 and WP_085836461.1 | -
Ketol-acid reductoisomerase (2-Acetolactate) | (S)-2-Aceto-2-hydroxybutanoate + H+ + NADPH ⇌ (R)-2,3-Dihydroxy-3-methylpentanoate + NADP+ | cytosol | 1.1.1.86 | WP_085835741.1 | -
Dihydroxy-acid dehydratase (2,3-dihydroxy-3-methylpentanoate) | (R)-2,3-Dihydroxy-3-methylpentanoate → (S)-3-Methyl-2-oxopentanoate + H2O | cytosol | 4.2.1.9 | WP_085835060.1 or WP_085835498.1 or WP_085837427.1 | -